One subsystem of KBase model GCF_000230715.2, a genome-scale metabolic model of Natronobacterium gregoryi SP2: 35 reactions and 25 genes.
The model file names no subsystems; reactions are grouped by the subsystem or pathway that their identifiers have in BiGG, VMH, KEGG or MetaCyc, so a group may be only a fragment of its pathway.

1. Uroporphyrinogen I carboxy-lyase, EC 4.1.1.37
   4 H+ + UroporphyrinogenI <-> 4 CO2 + CoproporphyrinogenI  (cytosol)
   Genes: hemE [NATGR_RS15230]
   KEGG R04972

2. S-Adenosyl-L-methionine:precorrin-4 C20-methyltransferase, EC 2.1.1.130
   S-Adenosyl-L-methionine + Precorrin 2 <-> S-Adenosyl-homocysteine + H+ + Precorrin 3A  (cytosol)
   Genes: NATGR_RS00490
   KEGG R03948

3. cobalt-precorrin-4 methyltransferase, EC 2.1.1.133
   S-Adenosyl-L-methionine + Cobalt-precorrin 4 <-> S-Adenosyl-homocysteine + H+ + Cobalt-precorrin 5  (cytosol)
   Genes: NATGR_RS00495
   KEGG R05810

4. S-adenosyl-L-methionine:precorrin-4 C11 methyltransferase, EC 2.1.1.133
   S-Adenosyl-L-methionine + Precorrin 4 <-> S-Adenosyl-homocysteine + H+ + Precorrin 5  (cytosol)
   Genes: NATGR_RS00495
   KEGG R05181

5. S-Adenosyl-L-methionine:precorrin-3B C17-methyltransferase, EC 2.1.1.131
   S-Adenosyl-L-methionine + Precorrin 3B <-> S-Adenosyl-homocysteine + 2 H+ + Precorrin 4  (cytosol)
   Genes: cobJ [NATGR_RS00510] and NATGR_RS00505
   KEGG R05180

6. precorrin-3B C17-methyltransferase, EC 2.1.1.131
   S-Adenosyl-L-methionine + Cobalt-precorrin 3 <-> S-Adenosyl-homocysteine + Cobalt-precorrin 4  (cytosol)
   Genes: cobJ [NATGR_RS00510] and NATGR_RS00505
   KEGG R05809

7. ATP:cob(I)yrinic acid-a,c-diamide Cobeta-adenosyltransferase, EC 2.5.1.17
   ATP + H+ + Cob(I)yrinate diamide <-> Triphosphate + Adenosyl cobyrinate diamide  (cytosol)
   Genes: NATGR_RS00570
   KEGG R05220

8. ATP:cobinamide Cobeta-adenosyltransferase, EC 2.5.1.17
   ATP + H+ + Cobinamide <-> Triphosphate + Adenosyl cobinamide  (cytosol)
   Genes: NATGR_RS00570
   KEGG R07268

9. adenosylcobinamide amidohydrolase, EC 3.5.1.90
   1-Aminopropan-2-ol + Adenosylcobyric acid <-> H2O + Adenosyl cobinamide  (cytosol)
   Genes: NATGR_RS13455
   KEGG R05226

10. adenosylcobyric acid:(R)-1-aminopropan-2-ol ligase (ADP-forming), EC 6.3.1.10
   ATP + 1-Aminopropan-2-ol + Adenosylcobyric acid <-> ADP + Phosphate + H+ + Adenosyl cobinamide  (cytosol)
   Genes: cbiB [NATGR_RS13430]
   KEGG R07302

11. Adenosyl cobinamide kinase, EC 2.7.1.156
   ATP + Adenosyl cobinamide -> ADP + H+ + Adenosyl cobinamide phosphate  (cytosol)
   KEGG R05221

12. adenosylcobyric acid:(R)-1-aminopropan-2-yl phosphate ligase, EC 6.3.1.10
   ATP + (R)-1-Aminopropan-2-yl phosphate + Adenosylcobyric acid <-> ADP + Phosphate + H+ + Adenosyl cobinamide phosphate  (cytosol)
   Genes: cbiB [NATGR_RS13430]
   KEGG R06529

13. Adenosyl cobinamide phosphate guanyltransferase, EC 2.7.7.62
   GTP + Adenosyl cobinamide phosphate -> PPi + H+ + Adenosylcobinamide-GDP  (cytosol)
   KEGG R05222

14. Adenosylcobalamin 5'-phosphate synthase, EC 2.7.8.26
   alpha-Ribazole + Adenosylcobinamide-GDP <-> H+ + GMP + Calomide  (cytosol)
   Genes: cobS [NATGR_RS13435]
   KEGG R05223

15. adenosylcobyric acid synthase (glutamine-hydrolysing), EC 6.3.5.10
   4 H2O + 4 ATP + 4 L-Glutamine + Adenosyl cobyrinate diamide <-> 4 ADP + 4 Phosphate + 4 L-Glutamate + 4 H+ + Adenosylcobyric acid  (cytosol)
   Genes: NATGR_RS00580
   KEGG R05225

16. L-Glutamate:tRNA(Glu) ligase (AMP-forming), EC 6.1.1.17, 6.1.1.24
   ATP + L-Glutamate + tRNA-Glu -> PPi + AMP + H+ + L-Glutamyl-tRNA-Glu  (cytosol)
   Genes: NATGR_RS12525
   KEGG R05578

17. L-glutamate-semialdehyde: NADP+ oxidoreductase(L-glutamyl-tRNA(Glu)-forming), EC 1.2.1.70
   NADPH + H+ + L-Glutamyl-tRNA-Glu <-> NADP + L-Glutamate1-semialdehyde + tRNA-Glu  (cytosol)
   Genes: hemA [NATGR_RS15520]
   KEGG R04109

18. (S)-4-Amino-5-oxopentanoate 4,5-aminomutase, EC 5.4.3.8
   5-Aminolevulinate <-> L-Glutamate1-semialdehyde  (cytosol)
   Genes: NATGR_RS07105
   KEGG R02272

19. 5-aminolevulinate hydro-lyase (adding 5-aminolevulinate and cyclizing; porphobilinogen-forming), EC 4.2.1.24
   2 5-Aminolevulinate -> 2 H2O + H+ + Porphobilinogen  (cytosol)
   Genes: hemB [NATGR_RS07120]
   KEGG R00036

20. porphobilinogen:(4-[2-carboxyethyl]-3-[carboxymethyl]pyrrol-2-yl)methyltransferase (hydrolysing), EC 2.5.1.61, 4.3.1.8
   H2O + 4 Porphobilinogen -> 4 NH3 + Hydroxymethylbilane  (cytosol)
   Genes: hemC [NATGR_RS07090]
   KEGG R00084

21. Hydroxymethylbilane hydro-lyase(cyclizing), EC 4.2.1.75
   Hydroxymethylbilane <-> H2O + UroporphyrinogenIII  (cytosol)
   Genes: NATGR_RS07085
   KEGG R03165

22. Uroporphyrinogen-III carboxy-lyase, EC 4.1.1.37
   4 H+ + UroporphyrinogenIII <-> 4 CO2 + CoproporphyrinogenIII  (cytosol)
   Genes: hemE [NATGR_RS15230]
   KEGG R03197

23. Coproporphyrinogen:oxygen oxidoreductase(decarboxylating), EC 1.3.3.3
   O2 + 2 H+ + CoproporphyrinogenIII -> 2 H2O + 2 CO2 + ProtoporphyrinogenIX  (cytosol)
   KEGG R03220

24. Protoporphyrinogen-IX:oxygen oxidoreductase, EC 1.3.3.4
   3 O2 + 2 ProtoporphyrinogenIX -> 6 H2O + 2 Protoporphyrin  (cytosol)
   KEGG R03222

25. protoheme ferro-lyase (protoporphyrin-forming), EC 4.99.1.1
   Protoporphyrin + Fe2+ <-> Heme + 2 H+  (cytosol)
   Genes: hemH [NATGR_RS15235]
   KEGG R00310

26. protoheme IX farnesyltransferase, EC 2.5.1.-
   H2O + Heme + Farnesyldiphosphate <-> PPi + H+ + hemeO  (cytosol)
   Genes: NATGR_RS03250
   KEGG R07411

27. L-threonine-O-3-phosphate carboxy-lyase, EC 4.1.1.81
   H+ + L-Threonine phosphate -> CO2 + (R)-1-Aminopropan-2-yl phosphate  (cytosol)
   Genes: cobD [NATGR_RS13450]
   KEGG R06530

28. precorrin-8X methylmutase, EC 5.4.1.2, 5.4.99.60
   2 H+ + Cobalt-precorrin 8 <-> Cobyrinate  (cytosol)
   Genes: NATGR_RS00555
   KEGG R05814

29. Nicotinate-nucleotide:dimethylbenzimidazole phospho-D-ribosyltransferase, EC 2.4.2.21
   Nicotinate ribonucleotide + Dimethylbenzimidazole <-> H+ + Niacin + alpha-Ribazole 5'-phosphate  (cytosol)
   Genes: cobT [NATGR_RS13445]
   KEGG R04148

30. alpha-ribazole 5-phosphate phosphatase, EC 3.1.3.73
   H2O + alpha-Ribazole 5'-phosphate -> Phosphate + alpha-Ribazole  (cytosol)
   KEGG R04594

31. S-Adenosyl-L-methionine:uroporphyrin-III C-methyltransferase, EC 4.99.1.4
   2 H+ + Siroheme <-> Sirohydrochlorin + Fe2+  (cytosol)
   Genes: NATGR_RS00480
   KEGG R02864

32. sirohydrochlorin cobalt-lyase, EC 4.99.1.3
   Co2+ + Sirohydrochlorin <-> 2 H+ + Cobalt-precorrin 2  (cytosol)
   Genes: NATGR_RS00525 and NATGR_RS00520
   KEGG R05807

33. Fe(II):oxygen oxidoreductase, EC 1.16.3.1
   O2 + 4 H+ + 4 Fe2+ <-> 2 H2O + 4 fe3  (cytosol)
   Genes: dpsA [NATGR_RS15670]
   KEGG R00078

34. Precorrin 8X 11,12-methylmutase, EC 5.4.1.2, 5.4.99.61
   3 H+ + Precorrin 8 <-> Hydrogenobyrinate  (cytosol)
   Genes: NATGR_RS00555
   KEGG R05177

35. S-Adenosyl-L-methionine:uroporphyrin-III C-methyltransferase, EC 1.3.1.76
   NAD + Precorrin 2 -> NADH + 2 H+ + Sirohydrochlorin  (cytosol)
   KEGG R03947

Genes: hemE, NATGR_RS00495, cbiB, NATGR_RS00490, hemC, NATGR_RS07085, NATGR_RS00570, NATGR_RS12525, hemB, cobD, NATGR_RS07105, NATGR_RS00580, NATGR_RS00555, NATGR_RS03250, NATGR_RS00525, NATGR_RS00520, cobS, cobJ, NATGR_RS00505, NATGR_RS13455, dpsA, cobT, NATGR_RS00480, hemA, hemH

Subsystem: Porphyrin and chlorophyll metabolism